Fatty acid synthesis in Fusicatenibacter saccharivorans ERR1022400
Subsystem of AGORA2 Fusicatenibacter saccharivorans ERR1022400, a genome-scale metabolic model of Fusicatenibacter saccharivorans ERR1022400, version 2.01. It holds 77 reactions and 5 genes.

reaction | equation | compartment | EC | gene rule | PMID
3-oxoacyl-[acyl-carrier-protein] synthase (n-C10:0) | proton + Malonyl-[acyl-carrier protein] + Octanoyl-ACP (n-C8:0ACP) → 3-Oxodecanoyl-[acyl-carrier protein] + acyl carrier protein + Carbon dioxide | cytosol | 2.3.1.41 | ERR1022400.contigs.RAST.CDS.3598 and ERR1022400.contigs.RAST.CDS.3593 | -
3-oxoacyl-[acyl-carrier-protein] reductase (n-C10:0) | 3-Oxodecanoyl-[acyl-carrier protein] + proton + Nicotinamide adenine dinucleotide phosphate - reduced ⇌ (R)-3-Hydroxydecanoyl-[acyl-carrier protein] + Nicotinamide adenine dinucleotide phosphate | cytosol | 1.1.1.100 | ERR1022400.contigs.RAST.CDS.2249 or ERR1022400.contigs.RAST.CDS.1554 or ERR1022400.contigs.RAST.CDS.3597 | -
acyl-[acyl-carrier-protein] synthetase  (n-C18:0) | acyl carrier protein + ATP + octadecanoate (n-C18:0) → AMP + Octadecanoyl-ACP (n-C18:0ACP) + Diphosphate | cytosol | 6.2.1.20 | - | -
10-methyl-undecanoyl-ACPmalonyl-[acyl-carrier-protein] C-acyltransferase (decarboxylating) | 10-methyl-undecanoyl-ACP + proton + Malonyl-[acyl-carrier protein] → 12-methyl-3-oxo-tridecanoyl-ACP + acyl carrier protein + Carbon dioxide | cytosol | 2.3.1.41 | ERR1022400.contigs.RAST.CDS.3593 and ERR1022400.contigs.RAST.CDS.3598 | -
12-methyl-3-oxo-tridecanoyl-ACPNADP+ oxidoreductase | 12-methyl-3-oxo-tridecanoyl-ACP + proton + Nicotinamide adenine dinucleotide phosphate - reduced ⇌ 12-methyl-3-hydroxy-tridecanoyl-ACP + Nicotinamide adenine dinucleotide phosphate | cytosol | 1.1.1.100 | ERR1022400.contigs.RAST.CDS.1554 or ERR1022400.contigs.RAST.CDS.2249 or ERR1022400.contigs.RAST.CDS.3597 | -
3-oxoacyl-[acyl-carrier-protein] synthase (n-C12:0) | Decanoyl-ACP (n-C10:0ACP) + proton + Malonyl-[acyl-carrier protein] → 3-Oxododecanoyl-[acyl-carrier protein] + acyl carrier protein + Carbon dioxide | cytosol | 2.3.1.41 | ERR1022400.contigs.RAST.CDS.3593 and ERR1022400.contigs.RAST.CDS.3598 | -
3-oxoacyl-[acyl-carrier-protein] reductase (n-C12:0) | 3-Oxododecanoyl-[acyl-carrier protein] + proton + Nicotinamide adenine dinucleotide phosphate - reduced ⇌ (R)-3-Hydroxydodecanoyl-[acyl-carrier protein] + Nicotinamide adenine dinucleotide phosphate | cytosol | 1.1.1.100 | ERR1022400.contigs.RAST.CDS.3597 or ERR1022400.contigs.RAST.CDS.1554 or ERR1022400.contigs.RAST.CDS.2249 | -
12-methyl-tridecanoyl-ACPmalonyl-[acyl-carrier-protein] C-acyltransferase (decarboxylating) | 12-methyl-tridecanoyl-ACP + proton + Malonyl-[acyl-carrier protein] → 14-methyl-3-oxo-pentadecanoyl-ACP + acyl carrier protein + Carbon dioxide | cytosol | 2.3.1.41 | ERR1022400.contigs.RAST.CDS.3593 and ERR1022400.contigs.RAST.CDS.3598 | -
14-methyl-3-oxo-pentadecanoyl-ACPNADP+ oxidoreductase | 14-methyl-3-oxo-pentadecanoyl-ACP + proton + Nicotinamide adenine dinucleotide phosphate - reduced ⇌ 14-methyl-3-hydroxy-pentadecanoyl-ACP + Nicotinamide adenine dinucleotide phosphate | cytosol | 1.1.1.100 | ERR1022400.contigs.RAST.CDS.3597 or ERR1022400.contigs.RAST.CDS.2249 or ERR1022400.contigs.RAST.CDS.1554 | -
3-oxoacyl-[acyl-carrier-protein] synthase (n-C14:0) | Dodecanoyl-ACP (n-C12:0ACP) + proton + Malonyl-[acyl-carrier protein] → 3-Oxotetradecanoyl-[acyl-carrier protein] + acyl carrier protein + Carbon dioxide | cytosol | 2.3.1.41 | ERR1022400.contigs.RAST.CDS.3593 and ERR1022400.contigs.RAST.CDS.3598 | -
3-oxoacyl-[acyl-carrier-protein] reductase (n-C14:0) | 3-Oxotetradecanoyl-[acyl-carrier protein] + proton + Nicotinamide adenine dinucleotide phosphate - reduced ⇌ (R)-3-Hydroxytetradecanoyl-[acyl-carrier protein] + Nicotinamide adenine dinucleotide phosphate | cytosol | 1.1.1.100 | ERR1022400.contigs.RAST.CDS.1554 or ERR1022400.contigs.RAST.CDS.2249 or ERR1022400.contigs.RAST.CDS.3597 | -
3-oxoacyl-[acyl-carrier-protein] synthase (n-C16:0) | proton + Malonyl-[acyl-carrier protein] + Myristoyl-ACP (n-C14:0ACP) → 3-Oxohexadecanoyl-[acyl-carrier protein] + acyl carrier protein + Carbon dioxide | cytosol | 2.3.1.41 | ERR1022400.contigs.RAST.CDS.3593 and ERR1022400.contigs.RAST.CDS.3598 | -
3-oxoacyl-[acyl-carrier-protein] reductase (n-C16:0) | 3-Oxohexadecanoyl-[acyl-carrier protein] + proton + Nicotinamide adenine dinucleotide phosphate - reduced ⇌ R-3-hydroxypalmitoyl-[acyl-carrier protein] + Nicotinamide adenine dinucleotide phosphate | cytosol | 1.1.1.100 | ERR1022400.contigs.RAST.CDS.2249 or ERR1022400.contigs.RAST.CDS.1554 or ERR1022400.contigs.RAST.CDS.3597 | -
3-oxoacyl-[acyl-carrier-protein] synthase (n-C18:0) | proton + Malonyl-[acyl-carrier protein] + Palmitoyl-ACP (n-C16:0ACP) → 3-Oxooctadecanoyl-[acyl-carrier protein] + acyl carrier protein + Carbon dioxide | cytosol | 2.3.1.41 | ERR1022400.contigs.RAST.CDS.3593 and ERR1022400.contigs.RAST.CDS.3598 | -
3-oxoacyl-[acyl-carrier-protein] reductase (n-C18:0) | 3-Oxooctadecanoyl-[acyl-carrier protein] + proton + Nicotinamide adenine dinucleotide phosphate - reduced ⇌ (R)-3-Hydroxyoctadecanoyl-[acyl-carrier protein] + Nicotinamide adenine dinucleotide phosphate | cytosol | 1.1.1.100 | ERR1022400.contigs.RAST.CDS.3597 or ERR1022400.contigs.RAST.CDS.2249 or ERR1022400.contigs.RAST.CDS.1554 | -
2-methylpropionyl-ACPmalonyl-[acyl-carrier-protein] C-acyltransferase (decarboxylating) | 2-methylpropionyl-ACP,isobutyryl-ACP + proton + Malonyl-[acyl-carrier protein] → 4-methyl-3-oxo-pentanoyl-ACP + acyl carrier protein + Carbon dioxide | cytosol | 2.3.1.41 | ERR1022400.contigs.RAST.CDS.3593 and ERR1022400.contigs.RAST.CDS.3598 | -
4-methyl-3-oxo-pentanoyl-ACPNADP+ oxidoreductase | 4-methyl-3-oxo-pentanoyl-ACP + proton + Nicotinamide adenine dinucleotide phosphate - reduced ⇌ 4-methyl-3-hydroxy-pentanoyl-ACP + Nicotinamide adenine dinucleotide phosphate | cytosol | 1.1.1.100 | ERR1022400.contigs.RAST.CDS.3597 or ERR1022400.contigs.RAST.CDS.2249 or ERR1022400.contigs.RAST.CDS.1554 | -
3-methylbutanoyl-ACPmalonyl-[acyl-carrier-protein] C-acyltransferase (decarboxylating) | 3-methylbutanoyl-ACP,isovaleryl-ACP + proton + Malonyl-[acyl-carrier protein] → 5-methyl-3-oxo-hexanoyl-ACP + acyl carrier protein + Carbon dioxide | cytosol | 2.3.1.41 | ERR1022400.contigs.RAST.CDS.3598 and ERR1022400.contigs.RAST.CDS.3593 | -
5-methyl-3-oxo-hexanoyl-ACPNADP+ oxidoreductase | 5-methyl-3-oxo-hexanoyl-ACP + proton + Nicotinamide adenine dinucleotide phosphate - reduced ⇌ 5-methyl-3-hydroxy-hexanoyl-ACP + Nicotinamide adenine dinucleotide phosphate | cytosol | 1.1.1.100 | ERR1022400.contigs.RAST.CDS.3597 or ERR1022400.contigs.RAST.CDS.1554 or ERR1022400.contigs.RAST.CDS.2249 | -
5-methyl-3-hydroxy-hexanoyl-ACP hydro-lyase | 5-methyl-3-hydroxy-hexanoyl-ACP → 5-methyl-trans-hex-2-enoyl-ACP + Water | cytosol | 4.2.1.59 | - | -
5-methyl-trans-hex-2-enoyl-ACPNAD+ oxidoreductase (A-specific) | 5-methyl-trans-hex-2-enoyl-ACP + proton + Nicotinamide adenine dinucleotide - reduced → 5-methyl-hexanoyl-ACP + Nicotinamide adenine dinucleotide | cytosol | 1.3.1.9 | - | -
5-methyl-hexanoyl-ACPmalonyl-[acyl-carrier-protein] C-acyltransferase (decarboxylating) | 5-methyl-hexanoyl-ACP + proton + Malonyl-[acyl-carrier protein] → 7-methyl-3-oxo-octanoyl-ACP + acyl carrier protein + Carbon dioxide | cytosol | 2.3.1.41 | ERR1022400.contigs.RAST.CDS.3598 and ERR1022400.contigs.RAST.CDS.3593 | -
7-methyl-3-oxo-octanoyl-ACPNADP+ oxidoreductase | 7-methyl-3-oxo-octanoyl-ACP + proton + Nicotinamide adenine dinucleotide phosphate - reduced ⇌ 7-methyl-3-hydroxy-octanoyl-ACP + Nicotinamide adenine dinucleotide phosphate | cytosol | 1.1.1.100 | ERR1022400.contigs.RAST.CDS.2249 or ERR1022400.contigs.RAST.CDS.1554 or ERR1022400.contigs.RAST.CDS.3597 | -
7-methyl-3-hydroxy-octanoyl-ACP hydro-lyase | 7-methyl-3-hydroxy-octanoyl-ACP → 7-methyl-trans-oct-2-enoyl-ACP + Water | cytosol | 4.2.1.59 | - | -
7-methyl-trans-oct-2-enoyl-ACPNAD+ oxidoreductase (A-specific) | 7-methyl-trans-oct-2-enoyl-ACP + proton + Nicotinamide adenine dinucleotide - reduced → 7-methyl-octanoyl-ACP + Nicotinamide adenine dinucleotide | cytosol | 1.3.1.9 | - | -
7-methyl-octanoyl-ACPmalonyl-[acyl-carrier-protein] C-acyltransferase (decarboxylating) | 7-methyl-octanoyl-ACP + proton + Malonyl-[acyl-carrier protein] → 9-methyl-3-oxo-decanoyl-ACP + acyl carrier protein + Carbon dioxide | cytosol | 2.3.1.41 | ERR1022400.contigs.RAST.CDS.3598 and ERR1022400.contigs.RAST.CDS.3593 | -
9-methyl-3-oxo-decanoyl-ACPNADP+ oxidoreductase | 9-methyl-3-oxo-decanoyl-ACP + proton + Nicotinamide adenine dinucleotide phosphate - reduced ⇌ 9-methyl-3-hydroxy-decanoyl-ACP + Nicotinamide adenine dinucleotide phosphate | cytosol | 1.1.1.100 | ERR1022400.contigs.RAST.CDS.3597 or ERR1022400.contigs.RAST.CDS.1554 or ERR1022400.contigs.RAST.CDS.2249 | -
9-methyl-3-hydroxy-decanoyl-ACP hydro-lyase | 9-methyl-3-hydroxy-decanoyl-ACP → 9-methyl-trans-dec-2-enoyl-ACP + Water | cytosol | 4.2.1.59 | - | -
9-methyl-trans-dec-2-enoyl-ACPNAD+ oxidoreductase (A-specific) | 9-methyl-trans-dec-2-enoyl-ACP + proton + Nicotinamide adenine dinucleotide - reduced → 9-methyl-decanoyl-ACP + Nicotinamide adenine dinucleotide | cytosol | 1.3.1.9 | - | -
9-methyl-decanoyl-ACPmalonyl-[acyl-carrier-protein] C-acyltransferase (decarboxylating) | 9-methyl-decanoyl-ACP + proton + Malonyl-[acyl-carrier protein] → 11-methyl-3-oxo-dodecanoyl-ACP + acyl carrier protein + Carbon dioxide | cytosol | 2.3.1.41 | ERR1022400.contigs.RAST.CDS.3598 and ERR1022400.contigs.RAST.CDS.3593 | -
11-methyl-3-oxo-dodecanoyl-ACPNADP+ oxidoreductase | 11-methyl-3-oxo-dodecanoyl-ACP + proton + Nicotinamide adenine dinucleotide phosphate - reduced ⇌ 11-methyl-3-hydroxy-dodecanoyl-ACP + Nicotinamide adenine dinucleotide phosphate | cytosol | 1.1.1.100 | ERR1022400.contigs.RAST.CDS.2249 or ERR1022400.contigs.RAST.CDS.1554 or ERR1022400.contigs.RAST.CDS.3597 | -
11-methyl-3-hydroxy-dodecanoyl-ACP hydro-lyase | 11-methyl-3-hydroxy-dodecanoyl-ACP → 11-methyl-trans-dodec-2-enoyl-ACP + Water | cytosol | 4.2.1.59 | - | -
11-methyl-trans-dodec-2-enoyl-ACPNAD+ oxidoreductase (A-specific) | 11-methyl-trans-dodec-2-enoyl-ACP + proton + Nicotinamide adenine dinucleotide - reduced → 11-methyl-dodecanoyl-ACP + Nicotinamide adenine dinucleotide | cytosol | 1.3.1.9 | - | -
11-methyl-dodecanoyl-ACPmalonyl-[acyl-carrier-protein] C-acyltransferase (decarboxylating) | 11-methyl-dodecanoyl-ACP + proton + Malonyl-[acyl-carrier protein] → 13-methyl-3-oxo-tetra-decanoyl-ACP + acyl carrier protein + Carbon dioxide | cytosol | 2.3.1.41 | ERR1022400.contigs.RAST.CDS.3598 and ERR1022400.contigs.RAST.CDS.3593 | -
13-methyl-3-oxo-tetra-decanoyl-ACPNADP+ oxidoreductase | 13-methyl-3-oxo-tetra-decanoyl-ACP + proton + Nicotinamide adenine dinucleotide phosphate - reduced ⇌ 13-methyl-3-hydroxy-tetra-decanoyl-ACP + Nicotinamide adenine dinucleotide phosphate | cytosol | 1.1.1.100 | ERR1022400.contigs.RAST.CDS.3597 or ERR1022400.contigs.RAST.CDS.2249 or ERR1022400.contigs.RAST.CDS.1554 | -
13-methyl-3-hydroxy-tetra-decanoyl-ACP hydro-lyase | 13-methyl-3-hydroxy-tetra-decanoyl-ACP → 13-methyl-trans-tetra-dec-2-enoyl-ACP + Water | cytosol | 4.2.1.59 | - | -
13-methyl-trans-tetra-dec-2-enoyl-ACPNAD+ oxidoreductase (A-specific) | 13-methyl-trans-tetra-dec-2-enoyl-ACP + proton + Nicotinamide adenine dinucleotide - reduced → 13-methyl-tetra-decanoyl-ACP + Nicotinamide adenine dinucleotide | cytosol | 1.3.1.9 | - | -
13-methyl-tetra-decanoyl-ACPmalonyl-[acyl-carrier-protein] C-acyltransferase (decarboxylating) | 13-methyl-tetra-decanoyl-ACP + proton + Malonyl-[acyl-carrier protein] → 15-methyl-3-oxo-hexa-decanoyl-ACP + acyl carrier protein + Carbon dioxide | cytosol | 2.3.1.41 | ERR1022400.contigs.RAST.CDS.3593 and ERR1022400.contigs.RAST.CDS.3598 | -
15-methyl-3-oxo-hexa-decanoyl-ACPNADP+ oxidoreductase | 15-methyl-3-oxo-hexa-decanoyl-ACP + proton + Nicotinamide adenine dinucleotide phosphate - reduced ⇌ 15-methyl-3-hydroxy-hexa-decanoyl-ACP + Nicotinamide adenine dinucleotide phosphate | cytosol | 1.1.1.100 | ERR1022400.contigs.RAST.CDS.3597 or ERR1022400.contigs.RAST.CDS.2249 or ERR1022400.contigs.RAST.CDS.1554 | -
15-methyl-3-hydroxy-hexa-decanoyl-ACP hydro-lyase | 15-methyl-3-hydroxy-hexa-decanoyl-ACP → 15-methyl-trans-hexa-dec-2-enoyl-ACP + Water | cytosol | 4.2.1.59 | - | -
15mtpalm2eACP[c][e]:nad[c]P+ oxidoreductase (A-specific) | 15-methyl-trans-hexa-dec-2-enoyl-ACP + proton + Nicotinamide adenine dinucleotide phosphate - reduced → 15-methyl-hexa-decanoyl-ACP + Nicotinamide adenine dinucleotide phosphate | cytosol | 1.3.1.10 | - | -
4-methyl-3-oxo-hexanoyl-ACPmalonyl-[acyl-carrier-protein] C-acyltransferase (decarboxylating) | 2-methylbutanoyl-ACP,2-methylbutyryl-ACP + proton + Malonyl-[acyl-carrier protein] → 4-methyl-3-oxo-hexanoyl-ACP + acyl carrier protein + Carbon dioxide | cytosol | 2.3.1.41 | ERR1022400.contigs.RAST.CDS.3593 and ERR1022400.contigs.RAST.CDS.3598 | -
4-methyl-3-oxo-hexanoyl-ACPNADP+ oxidoreductase | 4-methyl-3-oxo-hexanoyl-ACP + proton + Nicotinamide adenine dinucleotide phosphate - reduced ⇌ 4-methyl-3-hydroxy-hexanoyl-ACP + Nicotinamide adenine dinucleotide phosphate | cytosol | 1.1.1.100 | ERR1022400.contigs.RAST.CDS.3597 or ERR1022400.contigs.RAST.CDS.2249 or ERR1022400.contigs.RAST.CDS.1554 | -
4-methyl-3-hydroxy-hexanoyl-ACP hydro-lyase | 4-methyl-3-hydroxy-hexanoyl-ACP → 4-methyl-trans-hex-2-enoyl-ACP + Water | cytosol | 4.2.1.59 | - | -
4mthex2eACP[c][e]:nad[c]P+ oxidoreductase (A-specific) | 4-methyl-trans-hex-2-enoyl-ACP + proton + Nicotinamide adenine dinucleotide phosphate - reduced → 4-methyl-hexanoyl-ACP + Nicotinamide adenine dinucleotide phosphate | cytosol | 1.3.1.10 | - | -
4-methyl-hexanoyl-ACPmalonyl-[acyl-carrier-protein] C-acyltransferase (decarboxylating) | 4-methyl-hexanoyl-ACP + proton + Malonyl-[acyl-carrier protein] → 6-methyl-3-oxo-octanoyl-ACP + acyl carrier protein + Carbon dioxide | cytosol | 2.3.1.41 | ERR1022400.contigs.RAST.CDS.3598 and ERR1022400.contigs.RAST.CDS.3593 | -
6-methyl-3-oxo-octanoyl-ACPNADP+ oxidoreductase | 6-methyl-3-oxo-octanoyl-ACP + proton + Nicotinamide adenine dinucleotide phosphate - reduced ⇌ 6-methyl-3-hydroxy-octanoyl-ACP + Nicotinamide adenine dinucleotide phosphate | cytosol | 1.1.1.100 | ERR1022400.contigs.RAST.CDS.2249 or ERR1022400.contigs.RAST.CDS.1554 or ERR1022400.contigs.RAST.CDS.3597 | -
6-methyl-3-hydroxy-octanoyl-ACP hydro-lyase | 6-methyl-3-hydroxy-octanoyl-ACP → 6-methyl-trans-oct-2-enoyl-ACP + Water | cytosol | 4.2.1.59 | - | -
6-methyl-trans-oct-2-enoyl-ACPNAD+ oxidoreductase (A-specific) | 6-methyl-trans-oct-2-enoyl-ACP + proton + Nicotinamide adenine dinucleotide - reduced → 6-methyl-octanoyl-ACP + Nicotinamide adenine dinucleotide | cytosol | 1.3.1.9 | - | -
6-methyl-octanoyl-ACPmalonyl-[acyl-carrier-protein] C-acyltransferase (decarboxylating) | 6-methyl-octanoyl-ACP + proton + Malonyl-[acyl-carrier protein] → 8-methyl-3-oxo-decanoyl-ACP + acyl carrier protein + Carbon dioxide | cytosol | 2.3.1.41 | ERR1022400.contigs.RAST.CDS.3598 and ERR1022400.contigs.RAST.CDS.3593 | -
8-methyl-3-oxo-decanoyl-ACPNADP+ oxidoreductase | 8-methyl-3-oxo-decanoyl-ACP + proton + Nicotinamide adenine dinucleotide phosphate - reduced ⇌ 8-methyl-3-hydroxy-decanoyl-ACP + Nicotinamide adenine dinucleotide phosphate | cytosol | 1.1.1.100 | ERR1022400.contigs.RAST.CDS.1554 or ERR1022400.contigs.RAST.CDS.2249 or ERR1022400.contigs.RAST.CDS.3597 | -
8-methyl-3-hydroxy-decanoyl-ACP hydro-lyase | 8-methyl-3-hydroxy-decanoyl-ACP → 8-methyl-trans-dec-2-enoyl-ACP + Water | cytosol | 4.2.1.59 | - | -
8-methyl-trans-dec-2-enoyl-ACPNAD+ oxidoreductase (A-specific) | 8-methyl-trans-dec-2-enoyl-ACP + proton + Nicotinamide adenine dinucleotide - reduced → 8-methyl-decanoyl-ACP + Nicotinamide adenine dinucleotide | cytosol | 1.3.1.9 | - | -
8-methyl-decanoyl-ACPmalonyl-[acyl-carrier-protein] C-acyltransferase (decarboxylating) | 8-methyl-decanoyl-ACP + proton + Malonyl-[acyl-carrier protein] → 10-methyl-3-oxo-dodecanoyl-ACP + acyl carrier protein + Carbon dioxide | cytosol | 2.3.1.41 | ERR1022400.contigs.RAST.CDS.3598 and ERR1022400.contigs.RAST.CDS.3593 | -
10-methyl-3-oxo-dodecanoyl-ACPNADP+ oxidoreductase | 10-methyl-3-oxo-dodecanoyl-ACP + proton + Nicotinamide adenine dinucleotide phosphate - reduced ⇌ 10-methyl-3-hydroxy-dodecanoyl-ACP + Nicotinamide adenine dinucleotide phosphate | cytosol | 1.1.1.100 | ERR1022400.contigs.RAST.CDS.2249 or ERR1022400.contigs.RAST.CDS.1554 or ERR1022400.contigs.RAST.CDS.3597 | -
10-methyl-3-hydroxy-dodecanoyl-ACP hydro-lyase | 10-methyl-3-hydroxy-dodecanoyl-ACP → 10-methyl-trans-dodec-2-enoyl-ACP + Water | cytosol | 4.2.1.59 | - | -
10-methyl-trans-dodec-2-enoyl-ACPNAD+ oxidoreductase (A-specific) | 10-methyl-trans-dodec-2-enoyl-ACP + proton + Nicotinamide adenine dinucleotide - reduced → 10-methyl-dodecanoyl-ACP + Nicotinamide adenine dinucleotide | cytosol | 1.3.1.9 | - | -
10-methyl-dodecanoyl-ACPmalonyl-[acyl-carrier-protein] C-acyltransferase (decarboxylating) | 10-methyl-dodecanoyl-ACP + proton + Malonyl-[acyl-carrier protein] → 12-methyl-3-oxo-tetra-decanoyl-ACP + acyl carrier protein + Carbon dioxide | cytosol | 2.3.1.41 | ERR1022400.contigs.RAST.CDS.3593 and ERR1022400.contigs.RAST.CDS.3598 | -
12-methyl-3-oxo-tetra-decanoyl-ACPNADP+ oxidoreductase | 12-methyl-3-oxo-tetra-decanoyl-ACP + proton + Nicotinamide adenine dinucleotide phosphate - reduced ⇌ 12-methyl-3-hydroxy-tetra-decanoyl-ACP + Nicotinamide adenine dinucleotide phosphate | cytosol | 1.1.1.100 | ERR1022400.contigs.RAST.CDS.3597 or ERR1022400.contigs.RAST.CDS.2249 or ERR1022400.contigs.RAST.CDS.1554 | -
12-methyl-3-hydroxy-tetra-decanoyl-ACP hydro-lyase | 12-methyl-3-hydroxy-tetra-decanoyl-ACP → 12-methyl-trans-tetra-dec-2-enoyl-ACP + Water | cytosol | 4.2.1.59 | - | -
12-methyl-trans-tetra-dec-2-enoyl-ACPNAD+ oxidoreductase (A-specific) | 12-methyl-trans-tetra-dec-2-enoyl-ACP + proton + Nicotinamide adenine dinucleotide - reduced → 12-methyl-tetra-decanoyl-ACP + Nicotinamide adenine dinucleotide | cytosol | 1.3.1.9 | - | -
12-methyl-tetra-decanoyl-ACPmalonyl-[acyl-carrier-protein] C-acyltransferase (decarboxylating) | 12-methyl-tetra-decanoyl-ACP + proton + Malonyl-[acyl-carrier protein] → 14-methyl-3-oxo-hexa-decanoyl-ACP + acyl carrier protein + Carbon dioxide | cytosol | 2.3.1.41 | ERR1022400.contigs.RAST.CDS.3593 and ERR1022400.contigs.RAST.CDS.3598 | -
14-methyl-3-oxo-hexa-decanoyl-ACPNADP+ oxidoreductase | 14-methyl-3-oxo-hexa-decanoyl-ACP + proton + Nicotinamide adenine dinucleotide phosphate - reduced ⇌ 14-methyl-3-hydroxy-hexa-decanoyl-ACP + Nicotinamide adenine dinucleotide phosphate | cytosol | 1.1.1.100 | ERR1022400.contigs.RAST.CDS.3597 or ERR1022400.contigs.RAST.CDS.1554 or ERR1022400.contigs.RAST.CDS.2249 | -
14-methyl-3-hydroxy-hexa-decanoyl-ACP hydro-lyase | 14-methyl-3-hydroxy-hexa-decanoyl-ACP → 14-methyl-trans-hexa-dec-2-enoyl-ACP + Water | cytosol | 4.2.1.59 | - | -
14mtpalm2eACP[c][e]:nad[c]P+ oxidoreductase (A-specific) | 14-methyl-trans-hexa-dec-2-enoyl-ACP + proton + Nicotinamide adenine dinucleotide phosphate - reduced → 14-methyl-hexa-decanoyl-ACP + Nicotinamide adenine dinucleotide phosphate | cytosol | 1.3.1.10 | - | -
4-methyl-pentanoyl-ACPmalonyl-[acyl-carrier-protein] C-acyltransferase (decarboxylating) | 4-methyl-pentanoyl-ACP + proton + Malonyl-[acyl-carrier protein] → 6-methyl-3-oxo-heptanoyl-ACP + acyl carrier protein + Carbon dioxide | cytosol | 2.3.1.41 | ERR1022400.contigs.RAST.CDS.3593 and ERR1022400.contigs.RAST.CDS.3598 | -
6-methyl-3-oxo-heptanoyl-ACPNADP+ oxidoreductase | 6-methyl-3-oxo-heptanoyl-ACP + proton + Nicotinamide adenine dinucleotide phosphate - reduced ⇌ 6-methyl-3-hydroxy-heptanoyl-ACP + Nicotinamide adenine dinucleotide phosphate | cytosol | 1.1.1.100 | ERR1022400.contigs.RAST.CDS.1554 or ERR1022400.contigs.RAST.CDS.2249 or ERR1022400.contigs.RAST.CDS.3597 | -
3-oxoacyl-[acyl-carrier-protein] synthase (n-C6:0) | Butyryl-ACP (n-C4:0ACP) + proton + Malonyl-[acyl-carrier protein] → 3-Oxohexanoyl-[acyl-carrier protein] + acyl carrier protein + Carbon dioxide | cytosol | 2.3.1.41 | ERR1022400.contigs.RAST.CDS.3593 and ERR1022400.contigs.RAST.CDS.3598 | -
3-oxoacyl-[acyl-carrier-protein] reductase (n-C6:0) | 3-Oxohexanoyl-[acyl-carrier protein] + proton + Nicotinamide adenine dinucleotide phosphate - reduced ⇌ (R)-3-Hydroxyhexanoyl-[acyl-carrier protein] + Nicotinamide adenine dinucleotide phosphate | cytosol | 1.1.1.100 | ERR1022400.contigs.RAST.CDS.3597 or ERR1022400.contigs.RAST.CDS.2249 or ERR1022400.contigs.RAST.CDS.1554 | -
6-methyl-heptanoyl-ACPmalonyl-[acyl-carrier-protein] C-acyltransferase (decarboxylating) | 6-methyl-heptanoyl-ACP + proton + Malonyl-[acyl-carrier protein] → 8-methyl-3-oxo-nonanoyl-ACP + acyl carrier protein + Carbon dioxide | cytosol | 2.3.1.41 | ERR1022400.contigs.RAST.CDS.3598 and ERR1022400.contigs.RAST.CDS.3593 | -
8-methyl-3-oxo-nonanoyl-ACPNADP+ oxidoreductase | 8-methyl-3-oxo-nonanoyl-ACP + proton + Nicotinamide adenine dinucleotide phosphate - reduced ⇌ 8-methyl-3-hydroxy-nonanoyl-ACP + Nicotinamide adenine dinucleotide phosphate | cytosol | 1.1.1.100 | ERR1022400.contigs.RAST.CDS.3597 or ERR1022400.contigs.RAST.CDS.2249 or ERR1022400.contigs.RAST.CDS.1554 | -
3-oxoacyl-[acyl-carrier-protein] synthase (n-C8:0) | proton + Hexanoyl-ACP (n-C6:0ACP) + Malonyl-[acyl-carrier protein] → 3-Oxooctanoyl-[acyl-carrier protein] + acyl carrier protein + Carbon dioxide | cytosol | 2.3.1.41 | ERR1022400.contigs.RAST.CDS.3593 and ERR1022400.contigs.RAST.CDS.3598 | -
3-oxoacyl-[acyl-carrier-protein] reductase (n-C8:0) | 3-Oxooctanoyl-[acyl-carrier protein] + proton + Nicotinamide adenine dinucleotide phosphate - reduced ⇌ (R)-3-Hydroxyoctanoyl-[acyl-carrier protein] + Nicotinamide adenine dinucleotide phosphate | cytosol | 1.1.1.100 | ERR1022400.contigs.RAST.CDS.3597 or ERR1022400.contigs.RAST.CDS.2249 or ERR1022400.contigs.RAST.CDS.1554 | -
8-methyl-nonanoyl-ACPmalonyl-[acyl-carrier-protein] C-acyltransferase (decarboxylating) | 8-methyl-nonanoyl-ACP + proton + Malonyl-[acyl-carrier protein] → 10-methyl-3-oxo-undecanoyl-ACP + acyl carrier protein + Carbon dioxide | cytosol | 2.3.1.41 | ERR1022400.contigs.RAST.CDS.3598 and ERR1022400.contigs.RAST.CDS.3593 | -
10-methyl-3-oxo-undecanoyl-ACPNADP+ oxidoreductase | 10-methyl-3-oxo-undecanoyl-ACP + proton + Nicotinamide adenine dinucleotide phosphate - reduced ⇌ 10-methyl-3-hydroxy-undecanoyl-ACP + Nicotinamide adenine dinucleotide phosphate | cytosol | 1.1.1.100 | ERR1022400.contigs.RAST.CDS.1554 or ERR1022400.contigs.RAST.CDS.2249 or ERR1022400.contigs.RAST.CDS.3597 | -
beta-ketoacyl-ACP synthase | Acetyl-ACP + proton + Malonyl-[acyl-carrier protein] → acyl carrier protein + Acetoacetyl-ACP + Carbon dioxide | cytosol | 2.3.1.41 | ERR1022400.contigs.RAST.CDS.3598 and ERR1022400.contigs.RAST.CDS.3593 | -
3-oxoacyl-[acyl-carrier-protein] reductase (n-C4:0) | Acetoacetyl-ACP + proton + Nicotinamide adenine dinucleotide phosphate - reduced ⇌ (3R)-3-Hydroxyacyl-[acyl-carrier protein] + Nicotinamide adenine dinucleotide phosphate | cytosol | 1.1.1.100 | ERR1022400.contigs.RAST.CDS.2249 or ERR1022400.contigs.RAST.CDS.1554 or ERR1022400.contigs.RAST.CDS.3597 | -

Genes: ERR1022400.contigs.RAST.CDS.2249, ERR1022400.contigs.RAST.CDS.1554, ERR1022400.contigs.RAST.CDS.3597, ERR1022400.contigs.RAST.CDS.3598, ERR1022400.contigs.RAST.CDS.3593